# WALNUT_00023509 targets

Organism: Juglans regia
Source: PlantRegMap
Method: promoter scan with the factor's binding motif, no further support

Genes with the motif in their promoter (128):
WALNUT_00031222, WALNUT_00000869, WALNUT_00006482, WALNUT_00017824, WALNUT_00011265, WALNUT_00005195, WALNUT_00011143, WALNUT_00003651, WALNUT_00032343, WALNUT_00000997, WALNUT_00010166, WALNUT_00032096, WALNUT_00008482, WALNUT_00015156, WALNUT_00003578, WALNUT_00013185, WALNUT_00020314, WALNUT_00010477, WALNUT_00014481, WALNUT_00022749, WALNUT_00005189, WALNUT_00030501, WALNUT_00004175, WALNUT_00006362, WALNUT_00028740,
WALNUT_00018129, WALNUT_00002168, WALNUT_00027959, WALNUT_00012644, WALNUT_00015736, WALNUT_00016700, WALNUT_00010938, WALNUT_00020710, WALNUT_00013379, WALNUT_00025471, WALNUT_00000886, WALNUT_00012780, WALNUT_00030330, WALNUT_00020544, WALNUT_00012424, WALNUT_00023438, WALNUT_00022438, WALNUT_00019068, WALNUT_00003516, WALNUT_00007714, WALNUT_00000685, WALNUT_00028369, WALNUT_00030837, WALNUT_00021977, WALNUT_00001027,
WALNUT_00022812, WALNUT_00014678, WALNUT_00023009, WALNUT_00011082, WALNUT_00023748, WALNUT_00015284, WALNUT_00017517, WALNUT_00007203, WALNUT_00011302, WALNUT_00008018, WALNUT_00016423, WALNUT_00019873, WALNUT_00022941, WALNUT_00013967, WALNUT_00008948, WALNUT_00003505, WALNUT_00002990, WALNUT_00019140, WALNUT_00017325, WALNUT_00021706, WALNUT_00024742, WALNUT_00013593, WALNUT_00011545, WALNUT_00005127, WALNUT_00006635,
WALNUT_00015762, WALNUT_00007701, WALNUT_00017783, WALNUT_00010633, WALNUT_00018746, WALNUT_00027825, WALNUT_00021766, WALNUT_00012682, WALNUT_00021415, WALNUT_00019171, WALNUT_00002486, WALNUT_00000554, WALNUT_00026664, WALNUT_00007274, WALNUT_00020692, WALNUT_00030401, WALNUT_00026286, WALNUT_00004448, WALNUT_00021505, WALNUT_00017680, WALNUT_00009202, WALNUT_00017644, WALNUT_00005046, WALNUT_00014104, WALNUT_00008493,
WALNUT_00016533, WALNUT_00016638, WALNUT_00007688, WALNUT_00002548, WALNUT_00004420, WALNUT_00010389, WALNUT_00023259, WALNUT_00014716, WALNUT_00012698, WALNUT_00029903, WALNUT_00000944, WALNUT_00027144, WALNUT_00019967, WALNUT_00013055, WALNUT_00002893, WALNUT_00019191, WALNUT_00019271, WALNUT_00013721, WALNUT_00018885, WALNUT_00020917, WALNUT_00008149, WALNUT_00008075, WALNUT_00009874, WALNUT_00023231, WALNUT_00000772,
WALNUT_00028844, WALNUT_00018529, WALNUT_00024757
